A KEGG organism pathway
Organism: Citrobacter werkmanii (Prokaryotes > Bacteria > Enterobacteria > Citrobacter)
The steps and any description are KEGG's general ones. This genome's genes are matched to them by orthology.

[Reaction sequence 1]
1) L-Aspartate => 4-Phospho-L-aspartate. ATP + L-Aspartate <=> ADP + 4-Phospho-L-aspartate (R00480, EC 2.7.2.4). Catalysed by aspartate kinase: CO701_20505; bifunctional aspartokinase / homoserine dehydrogenase 1: CO701_18390; bifunctional aspartokinase / homoserine dehydrogenase 2: metL (CO701_20980).
2) 4-Phospho-L-aspartate => L-Aspartate 4-semialdehyde. L-Aspartate 4-semialdehyde + Orthophosphate + NADP+ <=> 4-Phospho-L-aspartate + NADPH + H+ (R02291, EC 1.2.1.11). Catalysed by aspartate-semialdehyde dehydrogenase: asd (CO701_23615).
3) L-Aspartate 4-semialdehyde => (2S,4S)-4-Hydroxy-2,3,4,5-tetrahydrodipicolinate. L-Aspartate 4-semialdehyde + Pyruvate <=> (2S,4S)-4-Hydroxy-2,3,4,5-tetrahydrodipicolinate + H2O (R10147, EC 4.3.3.7). Catalysed by 4-hydroxy-tetrahydrodipicolinate synthase: CO701_02460, CO701_05475.
4) (2S,4S)-4-Hydroxy-2,3,4,5-tetrahydrodipicolinate => 2,3,4,5-Tetrahydrodipicolinate. 2,3,4,5-Tetrahydrodipicolinate + NAD+ + H2O <=> (2S,4S)-4-Hydroxy-2,3,4,5-tetrahydrodipicolinate + NADH + H+ (R04198, EC 1.17.1.8). Catalysed by 4-hydroxy-tetrahydrodipicolinate reductase: CO701_18255. Alternatively: 2,3,4,5-Tetrahydrodipicolinate + NADP+ + H2O <=> (2S,4S)-4-Hydroxy-2,3,4,5-tetrahydrodipicolinate + NADPH + H+ (R04199, EC 1.17.1.8). Catalysed by 4-hydroxy-tetrahydrodipicolinate reductase: CO701_18255.
5) 2,3,4,5-Tetrahydrodipicolinate => N-Succinyl-2-L-amino-6-oxoheptanedioate. Succinyl-CoA + 2,3,4,5-Tetrahydrodipicolinate + H2O <=> CoA + N-Succinyl-2-L-amino-6-oxoheptanedioate (R04365, EC 2.3.1.117). Catalysed by 2,3,4,5-tetrahydropyridine-2,6-dicarboxylate N-succinyltransferase: dapD (CO701_17600).
6) N-Succinyl-2-L-amino-6-oxoheptanedioate <=> N-Succinyl-LL-2,6-diaminoheptanedioate. N-Succinyl-LL-2,6-diaminoheptanedioate + 2-Oxoglutarate <=> N-Succinyl-2-L-amino-6-oxoheptanedioate + L-Glutamate (R04475, EC 2.6.1.17). Catalysed by acetylornithine/N-succinyldiaminopimelate aminotransferase: CO701_23905.
7) N-Succinyl-LL-2,6-diaminoheptanedioate => LL-2,6-Diaminoheptanedioate. N-Succinyl-LL-2,6-diaminoheptanedioate + H2O <=> Succinate + LL-2,6-Diaminoheptanedioate (R02734, EC 3.5.1.18). Catalysed by succinyl-diaminopimelate desuccinylase: CO701_05510.
8) LL-2,6-Diaminoheptanedioate <=> meso-2,6-Diaminoheptanedioate (R02735, EC 5.1.1.7). Catalysed by diaminopimelate epimerase: CO701_21700.
9) meso-2,6-Diaminoheptanedioate => L-Lysine. meso-2,6-Diaminoheptanedioate <=> L-Lysine + CO2 (R00451, EC 4.1.1.20). Catalysed by diaminopimelate decarboxylase: CO701_03130.

[Further reactions]
meso-2,6-Diaminoheptanedioate => UDP-N-acetylmuramoyl-L-alanyl-gamma-D-glutamyl-meso-2,6-diaminopimelate. ATP + UDP-N-acetylmuramoyl-L-alanyl-D-glutamate + meso-2,6-Diaminoheptanedioate <=> ADP + Orthophosphate + UDP-N-acetylmuramoyl-L-alanyl-gamma-D-glutamyl-meso-2,6-diaminopimelate (R02788, EC 6.3.2.13). Catalysed by UDP-N-acetylmuramoyl-L-alanyl-D-glutamate--2,6-diaminopimelate ligase: CO701_17980.
UDP-N-acetylmuramoyl-L-alanyl-gamma-D-glutamyl-meso-2,6-diaminopimelate => UDP-N-acetylmuramoyl-L-alanyl-D-glutamyl-6-carboxy-L-lysyl-D-alanyl-D-alanine. ATP + UDP-N-acetylmuramoyl-L-alanyl-gamma-D-glutamyl-meso-2,6-diaminopimelate + D-Alanyl-D-alanine <=> ADP + Orthophosphate + UDP-N-acetylmuramoyl-L-alanyl-D-glutamyl-6-carboxy-L-lysyl-D-alanyl-D-alanine (R04617, EC 6.3.2.10). Catalysed by UDP-N-acetylmuramoyl-tripeptide--D-alanyl-D-alanine ligase: CO701_17975.
L-Homoserine <=> L-Aspartate 4-semialdehyde. L-Homoserine + NAD+ <=> L-Aspartate 4-semialdehyde + NADH + H+ (R01773, EC 1.1.1.3). Catalysed by bifunctional aspartokinase / homoserine dehydrogenase 1: CO701_18390; bifunctional aspartokinase / homoserine dehydrogenase 2: metL.
L-Homoserine <=> L-Aspartate 4-semialdehyde. L-Homoserine + NADP+ <=> L-Aspartate 4-semialdehyde + NADPH + H+ (R01775, EC 1.1.1.3). Catalysed by bifunctional aspartokinase / homoserine dehydrogenase 1: CO701_18390; bifunctional aspartokinase / homoserine dehydrogenase 2: metL.

The pathway described above: Lysine biosynthesis - Citrobacter werkmanii
KEGG pathway cwe00300
Class: Metabolism > Amino acid metabolism

[Modules complete in this genome]
Lysine biosynthesis, succinyl-DAP pathway, aspartate => lysine (M00016)
